Protein modification > phosphorylation > TKL protein kinase superfamily > LRR-XIII protein kinase families > protein kinase (LRR-XIIIb)
Glycine max, MapMan bin assignment (MapMan store resource 533)

Identifier: 18.4.1.13.2
Parent bin: Protein modification > phosphorylation > TKL protein kinase superfamily > LRR-XIII protein kinase families

Genes assigned to this bin (8):
- LOC100305428 (ERECTA)
- LOC100305433 (ERECTA-like kinase)
- LOC100499643 (ERECTA-like kinase)
- LOC100782307 (LRR receptor-like serine/threonine-protein kinase ERECTA)
- LOC100795363 (LRR receptor-like serine/threonine-protein kinase ERECTA)
- LOC100800185 (LRR receptor-like serine/threonine-protein kinase ERL1)
- LOC100804875 (LRR receptor-like serine/threonine-protein kinase ERECTA)
- LOC100811653 (LRR receptor-like serine/threonine-protein kinase ERL1)
